A KEGG organism pathway
Organism: Mycobacterium marseillense (Prokaryotes > Bacteria > Actinomycetota > Mycobacterium)
Derived from the reference map by orthology, which does not show that the pathway is active here.

Genes
CKJ54_10105: hypothetical protein [K02342; EC 2.7.7.7]
CKJ54_01655: DNA polymerase III subunit epsilon [K02342; EC 2.7.7.7]
CKJ54_14070: DNA polymerase III subunit alpha [K02337; EC 2.7.7.7]
CKJ54_01605: DNA polymerase III subunit gamma/tau [K02343; EC 2.7.7.7]
holB (CKJ54_02090): DNA polymerase III subunit delta' [K02341; EC 2.7.7.7]
CKJ54_07855: DNA polymerase III subunit delta [K02340; EC 2.7.7.7]
CKJ54_00010: DNA polymerase III subunit beta [K02338; EC 2.7.7.7]
dnaB (CKJ54_00360): replicative DNA helicase [K02314; EC 5.6.2.3]
CKJ54_08825: DNA primase [K02316; EC 2.7.7.101]
CKJ54_00345: single-stranded DNA-binding protein [K03111]
CKJ54_07515: hypothetical protein [K03111]
CKJ54_09840: bifunctional RNase H/acid phosphatase [K22316; EC 3.1.26.4, 3.1.3.73]
CKJ54_17005: ribonuclease HII [K03470; EC 3.1.26.4]
CKJ54_13720: DNA polymerase I [K02335; EC 2.7.7.7]
CKJ54_17510: NAD-dependent DNA ligase LigA [K01972; EC 6.5.1.2]

Name of this pathway: DNA replication - Mycobacterium marseillense
KEGG pathway mmal03030
Class: Genetic Information Processing > Replication and repair
